Organism: Avicennia marina
Source: MapMan bin assignment (PLAZA 5.0)

Genes assigned to this bin (1):
- MSTRG.6036

MapMan bin: Protein homeostasis > proteolysis > metallopeptidase activities > M16 families > peptidase (PQQL-like)
Identifier: 19.4.5.4.1
Parent bin: Protein homeostasis > proteolysis > metallopeptidase activities > M16 families
